# A0A8I6APH7
Organism: Rattus norvegicus (translated from human by orthology)
Identifier: A0A8I6APH7

Regulation collected from pathway and interaction resources:
1. Signalling regulators without a cited paper, each activates A0A8I6APH7: Egln2 [KEGG]
2. Foxp3 regulates transcription of A0A8I6APH7 [HTRIdb; PMID 20554955]
3. Binding partners, no direction known: Batf [IntAct, SPIKE; PMID 20102225, 23661758, 16189514]; Crebbp [HPRD, KEGG; PMID 10202154]; Ddit3 [IntAct, SPIKE; PMID 20102225, 23661758, 16189514]; Pdgfb [KEGG]; Slc2a1 [KEGG]; Tgfa [KEGG]; Tgfb1 [KEGG]; Vegfd [KEGG]